PlantSEED subsystem: Purine de novo biosynthesis

Organism: Cucumis sativus. PlantSEED functional roles with their genes and reactions; genes were assigned by protein similarity to curated Arabidopsis enzymes.

Adenylate kinase (EC 2.7.4.3)
  genes: Cucsa.364230.1, Cucsa.065700.1, Cucsa.391950.1, Cucsa.157450.1
  ATP + AMP <=> 2 ADP
Nucleoside diphosphate kinase (EC 2.7.4.6)
  genes: Cucsa.260050.1, Cucsa.391810.1, Cucsa.114980.1, Cucsa.304080.1
  ATP + dCDP <=> ADP + dCTP
  ATP + dTDP <=> ADP + TTP
  ATP + GDP <=> ADP + GTP
  ATP + dUDP <=> ADP + dUTP
  ATP + CDP <=> ADP + CTP
  ATP + UDP <=> ADP + UTP
  ATP + dADP <=> ADP + dATP
  ATP + dGDP <=> ADP + dGTP
Adenylosuccinate synthetase (EC 6.3.4.4)
  genes: Cucsa.357280.1
  GTP + L-Aspartate + IMP <=> Phosphate + GDP + 2 H+ + Adenylosuccinate
Adenylosuccinate lyase (EC 4.3.2.2)
  genes: Cucsa.164610.1
  SAICAR <=> Fumarate + AICAR
  Adenylosuccinate <=> AMP + Fumarate
Phosphoribosylaminoimidazolecarboxamide formyltransferase (EC 2.1.2.3)
  genes: Cucsa.134510.1
  10-Formyltetrahydrofolate + AICAR <=> Tetrahydrofolate + FAICAR
Phosphoribosylglycinamide formyltransferase (EC 2.1.2.2)
  genes: Cucsa.360240.1
  10-Formyltetrahydrofolate + GAR <=> H+ + Tetrahydrofolate + N-Formyl-GAR
Phosphoribosylformylglycinamidine synthase, glutamine amidotransferase subunit (EC 6.3.5.3)
  genes: Cucsa.144410.1
  H2O + ATP + L-Glutamine + N-Formyl-GAR => ADP + Phosphate + L-Glutamate + H+ + 5'-Phosphoribosylformylglycinamidine
Phosphoribosylformylglycinamidine synthase, synthetase subunit (EC 6.3.5.3)
  genes: Cucsa.144410.1
  H2O + ATP + L-Glutamine + N-Formyl-GAR => ADP + Phosphate + L-Glutamate + H+ + 5'-Phosphoribosylformylglycinamidine
Ribose-phosphate pyrophosphokinase (EC 2.7.6.1)
  genes: Cucsa.286380.1, Cucsa.185460.1, Cucsa.313440.1
  ATP + ribose-5-phosphate <=> AMP + H+ + PRPP
Amidophosphoribosyltransferase (EC 2.4.2.14)
  genes: Cucsa.109080.1
  H2O + L-Glutamine + PRPP => PPi + L-Glutamate + 5-Phosphoribosylamine
Phosphoribosylamine--glycine ligase (EC 6.3.4.13)
  genes: Cucsa.114280.1
  ATP + Glycine + 5-Phosphoribosylamine <=> ADP + Phosphate + H+ + GAR
Ribonucleotide reductase of class Ia (aerobic), alpha subunit (EC 1.17.4.1)
  genes: Cucsa.101340.1
  H2O + dUTP + Ox-Thioredoxin <=> UTP + Red-Thioredoxin
  H2O + dCTP + Ox-Thioredoxin <=> CTP + Red-Thioredoxin
  H2O + dADP + Ox-Thioredoxin <=> ADP + Red-Thioredoxin
  H2O + dGDP + Ox-Thioredoxin <=> GDP + Red-Thioredoxin
  H2O + dCDP + Ox-Thioredoxin <=> CDP + Red-Thioredoxin
  H2O + dGTP + Ox-Thioredoxin <=> GTP + Red-Thioredoxin
  H2O + dUDP + Ox-Thioredoxin <=> UDP + Red-Thioredoxin
  H2O + dATP + Ox-Thioredoxin <=> ATP + Red-Thioredoxin
Ribonucleotide reductase of class Ia (aerobic), beta subunit (EC 1.17.4.1)
  genes: Cucsa.156130.1
  H2O + dUTP + Ox-Thioredoxin <=> UTP + Red-Thioredoxin
  H2O + dCTP + Ox-Thioredoxin <=> CTP + Red-Thioredoxin
  H2O + dADP + Ox-Thioredoxin <=> ADP + Red-Thioredoxin
  H2O + dGDP + Ox-Thioredoxin <=> GDP + Red-Thioredoxin
  H2O + dCDP + Ox-Thioredoxin <=> CDP + Red-Thioredoxin
  H2O + dGTP + Ox-Thioredoxin <=> GTP + Red-Thioredoxin
  H2O + dUDP + Ox-Thioredoxin <=> UDP + Red-Thioredoxin
  H2O + dATP + Ox-Thioredoxin <=> ATP + Red-Thioredoxin
Phosphoribosylaminoimidazole carboxylase ATPase subunit (EC 4.1.1.21)
  genes: Cucsa.088590.1
  H+ + 5'-Phosphoribosyl-4-carboxy-5-aminoimidazole <=> CO2 + AIR
Phosphoribosylaminoimidazole carboxylase catalytic subunit (EC 4.1.1.21)
  genes: Cucsa.088590.1
  H+ + 5'-Phosphoribosyl-4-carboxy-5-aminoimidazole <=> CO2 + AIR
Phosphoribosylformylglycinamidine cyclo-ligase (EC 6.3.3.1)
  genes: Cucsa.304190.1
  ADP + Phosphate + H+ + AIR => ATP + 5'-Phosphoribosylformylglycinamidine
Phosphoribosylaminoimidazole-succinocarboxamide synthase (EC 6.3.2.6)
  genes: Cucsa.160340.1
  ATP + L-Aspartate + 5'-Phosphoribosyl-4-carboxy-5-aminoimidazole => ADP + Phosphate + 2 H+ + SAICAR
Guanylate kinase (EC 2.7.4.8)
  genes: Cucsa.374640.1
  ATP + GMP <=> ADP + GDP
IMP cyclohydrolase (EC 3.5.4.10)
  genes: Cucsa.134510.1
  H2O + IMP => FAICAR
Inosine-5'-monophosphate dehydrogenase (EC 1.1.1.205)
  genes: Cucsa.239930.1
  H2O + NAD + IMP <=> NADH + H+ + XMP
GMP synthase [glutamine-hydrolyzing] (EC 6.3.5.2)
  genes: Cucsa.303210.1
  H2O + ATP + L-Glutamine + XMP => PPi + AMP + L-Glutamate + 2 H+ + GMP

Class: Energy; Nucleic acids

MetaCyc pathways covered: 5-aminoimidazole ribonucleotide biosynthesis I; inosine-5'-phosphate biosynthesis II; superpathway of adenosine nucleotides de novo biosynthesis II